Fructose and mannose metabolism in Lactobacillus fuchuensis DSM 14340 JCM 11249
Subsystem of EMBL GEMs Lactobacillus fuchuensis DSM 14340 JCM 11249, a genome-scale metabolic model of Lactobacillus fuchuensis DSM 14340 JCM 11249. It holds 3 reactions and 3 genes.
The model file names no subsystems; reactions are grouped by the subsystem or pathway that their identifiers have in BiGG, VMH, KEGG or MetaCyc, so a group may be only a fragment of its pathway.

- D-Fructose 1-phosphate ⇌ Dihydroxyacetone phosphate + D-Glyceraldehyde in the cytosol. D Fructose 1 phosphate D glyceraldehyde 3 phosphate lyase (EC 4.1.2.13), encoded by fba [WP_025083586_1].
- H+ [extracellular space] + L-Rhamnose [extracellular space] → H+ [cytosol] + L-Rhamnose [cytosol]. L-rhamnose transport via proton symport, encoded by WP_051552843.1.
- Nicotinamide adenine dinucleotide + D-Sorbitol → D-Fructose + H+ + Nicotinamide adenine dinucleotide - reduced in the cytosol. D sorbitol dehydrogenase  D fructose producing (EC 1.1.1.15), encoded by WP_025084016.1.

Genes: fba, WP_051552843.1, WP_025084016.1